L-alanine degradation via dehydrogenase pathway in Streptomyces roseirectus

Class: Amino-acid degradation. Proteins placed by automatic annotation (unreviewed entries).

Sub-pathway: NH(3) and pyruvate from L-alanine
Step 1 of 1: alanine dehydrogenase (EC 1.4.1.1). Genes: ald (IAG44_31565, A0A7H0IT94)
  L-alanine + NAD(+) + H2O = pyruvate + NH4(+) + NADH + H(+) [RHEA:18405]
